Protein biosynthesis > ribosome biogenesis > small ribosomal subunit (SSU) > SSU processome > pre-40S ribosomal subunit nuclear assembly > MPP10 module
Populus trichocarpa, MapMan bin assignment (PLAZA 5.0)

Identifier: 17.1.3.2.1.1
Parent bin: Protein biosynthesis > ribosome biogenesis > small ribosomal subunit (SSU) > SSU processome > pre-40S ribosomal subunit nuclear assembly
Child terms with annotated genes: Protein biosynthesis > ribosome biogenesis > small ribosomal subunit (SSU) > SSU processome > pre-40S ribosomal subunit nuclear assembly > MPP10 module > assembly factor (Imp3) (2); Protein biosynthesis > ribosome biogenesis > small ribosomal subunit (SSU) > SSU processome > pre-40S ribosomal subunit nuclear assembly > MPP10 module > assembly factor (Imp4) (2); Protein biosynthesis > ribosome biogenesis > small ribosomal subunit (SSU) > SSU processome > pre-40S ribosomal subunit nuclear assembly > MPP10 module > assembly factor (Mpp10) (2)

Protein biosynthesis > ribosome biogenesis > small ribosomal subunit (SSU) > SSU processome > pre-40S ribosomal subunit nuclear assembly > MPP10 module > assembly factor (Imp3) (2):
LOC18097673, LOC18107360

Protein biosynthesis > ribosome biogenesis > small ribosomal subunit (SSU) > SSU processome > pre-40S ribosomal subunit nuclear assembly > MPP10 module > assembly factor (Imp4) (2):
LOC7460224 LOC7496007

Protein biosynthesis > ribosome biogenesis > small ribosomal subunit (SSU) > SSU processome > pre-40S ribosomal subunit nuclear assembly > MPP10 module > assembly factor (Mpp10) (2):
LOC7458040, LOC7453774
